One subsystem of EMBL GEMs Borrelia burgdorferi B31, a genome-scale metabolic model of Borrelia burgdorferi B31: 15 reactions and 11 genes.
The model file names no subsystems; reactions are grouped by the subsystem or pathway that their identifiers have in BiGG, VMH, KEGG or MetaCyc, so a group may be only a fragment of its pathway.

1. Enolase, EC 4.2.1.11
   D-Glycerate 2-phosphate ⇌ H2O + Phosphoenolpyruvate  (cytosol)
   Genes: NP_212471.1

2. Pyruvate kinase, EC 2.7.1.40
   ADP + H+ + Phosphoenolpyruvate → ATP + Pyruvate  (cytosol)
   Genes: NP_212482.1

3. L-lactate dehydrogenase, EC 1.1.1.27
   L-Lactate + NAD+ ⇌ H+ + NADH + Pyruvate  (cytosol)
   Genes: NP_212221.1

4. Pyruvate dehydrogenase, EC 2.3.1.12
   CoA + NAD+ + Pyruvate → Acetyl-CoA + CO2 + NADH  (cytosol)

5. Glucose 6 phosphate isomerase, EC 5.3.1.9
   Beta D glucose 6 phosphate ⇌ D-Fructose 6-phosphate  (cytosol)

6. Phosphofructokinase (ppi-dependent, EC 2.7.1.90
   D-Fructose 6-phosphate + Diphosphate → D-Fructose 1,6-bisphosphate + H+ + Phosphate  (cytosol)
   Genes: YP_008686554.1

7. Fructose-bisphosphate aldolase, EC 4.1.2.13
   D-Fructose 1,6-bisphosphate ⇌ Dihydroxyacetone phosphate + Glyceraldehyde 3-phosphate  (cytosol)
   Genes: NP_212579.1

8. Triose-phosphate isomerase, EC 5.3.1.1
   Dihydroxyacetone phosphate ⇌ Glyceraldehyde 3-phosphate  (cytosol)
   Genes: NP_212189.1 or NP_212190.1

9. Glyceraldehyde-3-phosphate dehydrogenase, EC 1.2.1.59
   Glyceraldehyde 3-phosphate + NAD+ + Phosphate ⇌ 3-Phospho-D-glyceroyl phosphate + H+ + NADH  (cytosol)
   Genes: NP_212191.1

10. Glyceraldehyde-3-phosphate dehydrogenase (NAD(P)+) (phosphorylating), EC 1.2.1.59
   3-Phospho-D-glyceroyl phosphate + H+ + NADPH → Glyceraldehyde 3-phosphate + NADP+ + Phosphate  (cytosol)
   Genes: NP_212191.1

11. Phosphoglycerate kinase, EC 2.7.2.3
   3-Phospho-D-glycerate + ATP ⇌ 3-Phospho-D-glyceroyl phosphate + ADP  (cytosol)
   Genes: NP_212190.1

12. Fructose-bisphosphatase, EC 3.1.3.11
   D-Fructose 1,6-bisphosphate + H2O → D-Fructose 6-phosphate + Phosphate  (cytosol)
   Genes: NP_212658.1

13. Glucose-6-phosphate isomerase, EC 5.3.1.9
   D-Glucose 6-phosphate ⇌ D-Fructose 6-phosphate  (cytosol)
   Genes: NP_212864.2

14. Hexokinase (D-glucose:ATP), EC 2.7.1.2
   ATP + D-Glucose → ADP + D-Glucose 6-phosphate + H+  (cytosol)

15. Phosphoglycerate mutase, EC 5.4.2.12
   D-Glycerate 2-phosphate ⇌ 3-Phospho-D-glycerate  (cytosol)
   Genes: NP_212792.2

Subsystem: Glycolysis / Gluconeogenesis